Alanine, aspartate and glutamate metabolism - Kwoniella dejecticola
KEGG pathway kdj00250
Organism: Kwoniella dejecticola (Eukaryotes > Fungi > Basidiomycetes > Tremellomycetes)
Derived from the reference map by orthology, which does not show that the pathway is active here.
Class: Metabolism > Amino acid metabolism

## GABA (gamma-Aminobutyrate) shunt (module M00027, complete in this genome)
Step 1: L-Glutamate => 4-Aminobutanoate. L-Glutamate <=> 4-Aminobutanoate + CO2 (R00261, EC 4.1.1.15). Catalysed by glutamate decarboxylase: I303_100348 (28964047).
Step 2: 4-Aminobutanoate <=> Succinate semialdehyde. 4-Aminobutanoate + 2-Oxoglutarate <=> Succinate semialdehyde + L-Glutamate (R01648, EC 2.6.1.19). Catalysed by 4-aminobutyrate aminotransferase: I303_101085 (28964788), I303_101958 (28965605); 4-aminobutyrate aminotransferase / (S)-3-amino-2-methylpropionate transaminase: I303_108339 (28971033).
Step 3: Succinate semialdehyde => Succinate. Succinate semialdehyde + NAD+ + H2O <=> Succinate + NADH + H+ (R00713, EC 1.2.1.16). Catalysed by succinate-semialdehyde dehydrogenase / glutarate-semialdehyde dehydrogenase: I303_101961 (28965602), I303_101740 (28965823). Alternatively: Succinate semialdehyde + NADP+ + H2O <=> Succinate + NADPH + H+ (R00714, EC 1.2.1.16, 1.2.1.79). Catalysed by succinate-semialdehyde dehydrogenase / glutarate-semialdehyde dehydrogenase: I303_101961, I303_101740.

## Further reactions
  L-Glutamate <=> Ammonia + 2-Oxoglutarate. L-Glutamate + NAD+ + H2O <=> 2-Oxoglutarate + Ammonia + NADH + H+ (R00243, EC 1.4.1.2). Catalysed by glutamate dehydrogenase: I303_101945 (28965618).
  L-Glutamine + 2-Oxoglutarate => L-Glutamate. 2 L-Glutamate + NAD+ <=> L-Glutamine + 2-Oxoglutarate + NADH + H+ (R00093, EC 1.4.1.14). Catalysed by glutamate synthase (NADH): I303_102211 (28965347).
  L-Glutamate <=> Ammonia + 2-Oxoglutarate. L-Glutamate + NADP+ + H2O <=> 2-Oxoglutarate + Ammonia + NADPH + H+ (R00248, EC 1.4.1.4). Catalysed by glutamate dehydrogenase (NADP+): I303_102846 (28966560).
  L-Glutamate => L-Glutamine. ATP + L-Glutamate + Ammonia <=> ADP + Orthophosphate + L-Glutamine (R00253, EC 6.3.1.2). Catalysed by glutamine synthetase: I303_100172 (28963872), I303_107970 (28971662).
  L-Glutamine => Ammonia + L-Glutamate. L-Glutamine + H2O <=> L-Glutamate + Ammonia (R00256, EC 6.3.5.5). Catalysed by carbamoyl-phosphate synthase large subunit: I303_101355 (28965064); carbamoyl-phosphate synthase small subunit: I303_101789 (28965774); carbamoyl-phosphate synthase / aspartate carbamoyltransferase: I303_105745 (28969466).
  L-Glutamine => Carbamoyl phosphate. 2 ATP + L-Glutamine + HCO3- + H2O <=> 2 ADP + Orthophosphate + L-Glutamate + Carbamoyl phosphate (R00575, EC 6.3.5.5). Catalysed by carbamoyl-phosphate synthase large subunit: I303_101355; carbamoyl-phosphate synthase small subunit: I303_101789; carbamoyl-phosphate synthase / aspartate carbamoyltransferase: I303_105745.
  2-Oxoglutaramate => 2-Oxoglutarate. 2-Oxoglutaramate + H2O <=> 2-Oxoglutarate + Ammonia (R00269, EC 3.5.1.3). Catalysed by omega-amidase: I303_103093 (28966812).
  L-Glutamine => D-Glucosamine 6-phosphate. L-Glutamine + D-Fructose 6-phosphate <=> L-Glutamate + D-Glucosamine 6-phosphate (R00768, EC 2.6.1.16). Catalysed by glutamine---fructose-6-phosphate transaminase (isomerizing): I303_105134 (28969120).
  L-Glutamine => 5-Phosphoribosylamine. 5-Phosphoribosylamine + Diphosphate + L-Glutamate <=> L-Glutamine + 5-Phospho-alpha-D-ribose 1-diphosphate + H2O (R01072, EC 2.4.2.14). Catalysed by amidophosphoribosyltransferase: I303_101108 (28964811).
  (S)-1-Pyrroline-5-carboxylate <=> L-Glutamate. (S)-1-Pyrroline-5-carboxylate + NAD+ + 2 H2O <=> L-Glutamate + NADH + H+ (R00707, EC 1.2.1.88). Catalysed by 1-pyrroline-5-carboxylate dehydrogenase: I303_102633 (28966346).
  (S)-1-Pyrroline-5-carboxylate <=> L-Glutamate. (S)-1-Pyrroline-5-carboxylate + NADP+ + 2 H2O <=> L-Glutamate + NADPH + H+ (R00708, EC 1.2.1.88). Catalysed by 1-pyrroline-5-carboxylate dehydrogenase: I303_102633.
  L-Alanine <=> Pyruvate. L-Alanine + 2-Oxoglutarate <=> Pyruvate + L-Glutamate (R00258, EC 2.6.1.2). Catalysed by alanine transaminase: I303_106201 (28969918).
  L-Alanine => Pyruvate. L-Alanine + Glyoxylate <=> Pyruvate + Glycine (R00369, EC 2.6.1.44). Catalysed by alanine-glyoxylate transaminase / serine-glyoxylate transaminase / serine-pyruvate transaminase: I303_104774 (28967944).
  2-Oxosuccinamate => Oxaloacetate. 2-Oxosuccinamate + H2O <=> Oxaloacetate + Ammonia (R00348, EC 3.5.1.3). Catalysed by omega-amidase: I303_103093.
  L-Aspartate <=> Oxaloacetate. L-Aspartate + 2-Oxoglutarate <=> Oxaloacetate + L-Glutamate (R00355, EC 2.6.1.1). Catalysed by aspartate aminotransferase, cytoplasmic: I303_108100 (28971790); aspartate aminotransferase, mitochondrial: I303_107624 (28971334), I303_107633 (28971343).
  L-Asparagine => L-Aspartate. L-Asparagine + H2O <=> L-Aspartate + Ammonia (R00485, EC 3.5.1.1). Catalysed by L-asparaginase: I303_101417 (28965125).
  L-Aspartate <=> L-Asparagine. ATP + L-Aspartate + L-Glutamine + H2O <=> AMP + Diphosphate + L-Asparagine + L-Glutamate (R00578, EC 6.3.5.4). Catalysed by asparagine synthase (glutamine-hydrolysing): I303_103006 (28966724).
  L-Aspartate => N6-(1,2-Dicarboxyethyl)-AMP. GTP + IMP + L-Aspartate <=> GDP + Orthophosphate + N6-(1,2-Dicarboxyethyl)-AMP (R01135, EC 6.3.4.4). Catalysed by adenylosuccinate synthase: I303_101105 (28964808).
  N6-(1,2-Dicarboxyethyl)-AMP => Fumarate. N6-(1,2-Dicarboxyethyl)-AMP <=> Fumarate + AMP (R01083, EC 4.3.2.2). Catalysed by adenylosuccinate lyase: I303_108424 (28970950).
  L-Aspartate => N-Carbamoyl-L-aspartate. Carbamoyl phosphate + L-Aspartate <=> Orthophosphate + N-Carbamoyl-L-aspartate (R01397, EC 2.1.3.2). Catalysed by carbamoyl-phosphate synthase / aspartate carbamoyltransferase: I303_105745.
  L-Aspartate => N-(L-Arginino)succinate. ATP + L-Citrulline + L-Aspartate <=> AMP + Diphosphate + N-(L-Arginino)succinate (R01954, EC 6.3.4.5). Catalysed by argininosuccinate synthase: I303_101899 (28965664).
  N-(L-Arginino)succinate => Fumarate. N-(L-Arginino)succinate <=> Fumarate + L-Arginine (R01086, EC 4.3.2.1). Catalysed by argininosuccinate lyase: I303_101055 (28964757), I303_107967 (28971659).

## Modules complete in this genome
  GABA (gamma-Aminobutyrate) shunt (M00027)
